Regulon: RrC8255_p1 targets
Species: Raphanus raphanistrum
Database: PlantRegMap
Method: promoter scan with the factor's binding motif, no further support

Genes with the motif in their promoter (1655):
RrC10006_p1, RrC10006_p2, RrC1003_p4, RrC10079_p4, RrC1007_p4, RrC100_p4, RrC10124_p1, RrC10137_p2, RrC1013_p8, RrC10164_p2, RrC1019_p5, RrC10200_p2, RrC1020_p1, RrC1021_p3, RrC10222_p1, RrC10243_p1, RrC10259_p2, RrC10268_p2, RrC1026_p1, RrC1026_p2, RrC10293_p2, RrC10323_p1, RrC1033_p6, RrC1035_p2, RrC10366_p2,
RrC10367_p2, RrC10399_p2, RrC10402_p1, RrC10427_p2, RrC10438_p2, RrC10453_p1, RrC1045_p2, RrC1045_p3, RrC1046_p5, RrC10474_p1, RrC10494_p1, RrC10496_p2, RrC10502_p1, RrC10516_p2, RrC10518_p1, RrC1051_p6, RrC10532_p2, RrC10533_p1, RrC10537_p1, RrC10542_p1, RrC10550_p1, RrC10560_p1, RrC10601_p1, RrC10616_p1, RrC10624_p2,
RrC1062_p5, RrC1064_p2, RrC1071_p1, RrC10723_p1, RrC1072_p2, RrC10747_p3, RrC10749_p1, RrC10757_p1, RrC10785_p1, RrC1078_p8, RrC1080_p1, RrC10817_p1, RrC1082_p2, RrC10831_p1, RrC10843_p1, RrC1084_p6, RrC10851_p1, RrC1086_p1, RrC10887_p1, RrC1090_p4, RrC10918_p1, RrC1092_p1, RrC10946_p2, RrC1094_p2, RrC1095_p5,
RrC1096_p2, RrC1097_p2, RrC1097_p3, RrC1099_p3, RrC10_p12, RrC10_p13, RrC11005_p1, RrC1100_p2, RrC1103_p3, RrC11096_p2, RrC11113_p1, RrC11120_p2, RrC11137_p1, RrC11157_p1, RrC11174_p1, RrC11211_p2, RrC11212_p1, RrC11229_p1, RrC11231_p1, RrC11246_p1, RrC11248_p1, RrC1124_p4, RrC11267_p1, RrC1129_p4, RrC1132_p2,
RrC1132_p3, RrC11332_p2, RrC11336_p1, RrC11355_p2, RrC11364_p1, RrC11367_p1, RrC11379_p1, RrC11381_p1, RrC11382_p2, RrC11383_p3, RrC1139_p1, RrC11418_p1, RrC11421_p1, RrC1147_p4, RrC11499_p1, RrC114_p1, RrC11505_p3, RrC11509_p1, RrC1151_p6, RrC1155_p1, RrC11565_p1, RrC11567_p1, RrC11574_p1, RrC115_p5, RrC11601_p1,
RrC1161_p6, RrC11623_p1, RrC11635_p1, RrC11645_p1, RrC1165_p2, RrC11666_p2, RrC11669_p1, RrC11672_p2, RrC1172_p7, RrC11748_p1, RrC1175_p1, RrC1175_p4, RrC11767_p1, RrC1176_p1, RrC11775_p1, RrC1178_p3, RrC11797_p1, RrC1179_p5, RrC11802_p1, RrC1183_p2, RrC1186_p2, RrC11880_p2, RrC11918_p1, RrC1192_p4, RrC1193_p3,
RrC11941_p2, RrC11995_p1, RrC11999_p1, RrC12001_p1, RrC12019_p2, RrC12039_p1, RrC1205_p1, RrC12089_p1, RrC120_p10, RrC120_p5, RrC120_p8, RrC12120_p1, RrC12155_p2, RrC1215_p1, RrC1216_p1, RrC12186_p1, RrC12199_p1, RrC1220_p5, RrC12295_p1, RrC12305_p1, RrC12308_p1, RrC1233_p3, RrC12364_p1, RrC12381_p1, RrC123_p10,
RrC12426_p1, RrC1244_p5, RrC1246_p3, RrC12470_p1, RrC12481_p2, RrC1249_p3, RrC12528_p1, RrC1254_p1, RrC1257_p4, RrC125_p2, RrC125_p7, RrC1260_p1, RrC12614_p1, RrC1261_p3, RrC12629_p1, RrC12638_p2, RrC1264_p3, RrC12651_p1, RrC12662_p2, RrC12685_p2, RrC1268_p3, RrC1270_p2, RrC12741_p1, RrC12761_p1, RrC12782_p2,
RrC12792_p1, RrC1279_p2, RrC1279_p3, RrC127_p10, RrC127_p3, RrC12824_p1, RrC1283_p2, RrC12843_p2, RrC12849_p2, RrC1285_p2, RrC1292_p3, RrC12947_p1, RrC1294_p2, RrC12971_p1, RrC1297_p1, RrC129_p1, RrC13001_p1, RrC13007_p1, RrC13008_p1, RrC13058_p1, RrC13067_p1, RrC13083_p1, RrC1309_p1, RrC130_p2, RrC1312_p5,
RrC13132_p3, RrC13135_p1, RrC13163_p1, RrC13169_p2, RrC1318_p2, RrC1318_p6, RrC131_p9, RrC13225_p2, RrC13227_p1, RrC13252_p1, RrC1327_p3, RrC13297_p1, RrC1336_p1, RrC13385_p1, RrC13388_p2, RrC1339_p6, RrC1340_p4, RrC1342_p2, RrC13433_p1, RrC1344_p2, RrC13483_p1, RrC13499_p1, RrC134_p1, RrC134_p8, RrC13508_p1,
RrC13509_p3, RrC13519_p1, RrC13542_p1, RrC13544_p1, RrC13544_p2, RrC1354_p2, RrC13553_p1, RrC13562_p1, RrC13572_p1, RrC1358_p2, RrC1359_p2, RrC13605_p1, RrC1365_p5, RrC13662_p1, RrC1367_p3, RrC13680_p1, RrC13682_p3, RrC13690_p1, RrC13692_p2, RrC1370_p2, RrC1372_p4, RrC13751_p1, RrC1375_p1, RrC13761_p1, RrC1376_p4,
RrC1376_p5, RrC1383_p5, RrC1384_p3, RrC13852_p1, RrC13852_p2, RrC13862_p2, RrC13873_p1, RrC13874_p1, RrC13881_p1, RrC13900_p1, RrC13909_p1, RrC13915_p1, RrC13928_p1, RrC13937_p1, RrC13979_p1, RrC13983_p1, RrC13987_p1, RrC139_p8, RrC1401_p1, RrC1402_p5, RrC1406_p6, RrC14070_p1, RrC14084_p1, RrC140_p1, RrC1410_p1,
RrC14146_p1, RrC14185_p1, RrC1418_p5, RrC1420_p2, RrC1420_p3, RrC14212_p1, RrC14224_p3, RrC14231_p1, RrC14256_p1, RrC1428_p5, RrC1432_p1, RrC1434_p1, RrC1437_p4, RrC14398_p1, RrC14431_p1, RrC1444_p2, RrC14464_p1, RrC14497_p1, RrC144_p12, RrC144_p5, RrC14515_p1, RrC14534_p1, RrC1454_p3, RrC14568_p1, RrC14599_p1,
RrC14619_p2, RrC1465_p5, RrC1468_p4, RrC146_p5, RrC1470_p4, RrC14725_p1, RrC1472_p5, RrC14731_p1, RrC14749_p1, RrC14749_p2, RrC14778_p1, RrC1477_p3, RrC14808_p2, RrC14815_p1, RrC14827_p1, RrC1482_p1, RrC1482_p6, RrC1484_p4, RrC14853_p1, RrC1485_p2, RrC1487_p4, RrC1490_p6, RrC14919_p1, RrC1492_p1, RrC14951_p1,
RrC14958_p1, RrC14964_p1, RrC14982_p1, RrC15006_p1, RrC15021_p1, RrC1503_p2, RrC1504_p1, RrC15052_p1, RrC15080_p1, RrC1508_p2, RrC15096_p1, RrC1510_p2, RrC1512_p4, RrC15142_p1, RrC15151_p1, RrC1516_p7, RrC15172_p1, RrC15188_p1, RrC15189_p1, RrC1521_p4, RrC15250_p1, RrC1525_p4, RrC1526_p2, RrC1529_p5, RrC15355_p2,
RrC15372_p1, RrC15390_p1, RrC1539_p4, RrC153_p1, RrC15435_p1, RrC15439_p1, RrC1544_p6, RrC15455_p1, RrC154_p4, RrC15504_p1, RrC15515_p1, RrC1551_p3, RrC1553_p4, RrC1559_p1, RrC15618_p1, RrC1561_p2, RrC1561_p7, RrC15685_p1, RrC15725_p1, RrC15733_p1, RrC15766_p1, RrC15787_p1, RrC157_p1, RrC157_p3, RrC157_p8,
RrC15805_p1, RrC15837_p1, RrC1584_p4, RrC1585_p3, RrC158_p5, RrC158_p6, RrC1590_p2, RrC15937_p1, RrC1595_p2, RrC15978_p1, RrC15980_p1, RrC15989_p2, RrC16002_p2, RrC16079_p1, RrC1616_p3, RrC1618_p4, RrC16239_p1, RrC16316_p1, RrC16331_p2, RrC16380_p1, RrC1639_p1, RrC1647_p2, RrC16491_p2, RrC1652_p5, RrC16545_p1,
RrC1654_p1, RrC1654_p3, RrC16571_p1, RrC1658_p3, RrC16604_p1, RrC16662_p1, RrC166_p8, RrC16718_p1, RrC1672_p3, RrC1673_p2, RrC1674_p1, RrC16771_p1, RrC16808_p1, RrC1683_p3, RrC16864_p2, RrC1687_p1, RrC1690_p1, RrC16947_p1, RrC1696_p3, RrC16991_p1, RrC169_p2, RrC16_p15, RrC17028_p1, RrC17068_p1, RrC17078_p1,
RrC17088_p1, RrC1708_p2, RrC17123_p1, RrC17193_p1, RrC1719_p5, RrC171_p10, RrC17225_p1, RrC17293_p1, RrC1730_p1, RrC1735_p1, RrC1737_p2, RrC1739_p2, RrC17411_p1, RrC17432_p2, RrC17442_p1, RrC17456_p2, RrC1746_p2, RrC17487_p1, RrC17488_p2, RrC174_p9, RrC17508_p2, RrC1755_p3, RrC1755_p4, RrC1755_p5, RrC17582_p2,
RrC1758_p4, RrC1767_p5, RrC17708_p1, RrC17737_p1, RrC1779_p2, RrC177_p8, RrC17819_p1, RrC17836_p1, RrC1783_p2, RrC1789_p4, RrC17961_p1, RrC17978_p1, RrC17_p11, RrC17_p15, RrC18046_p1, RrC1809_p1, RrC180_p5, RrC1810_p2, RrC18118_p1, RrC1811_p6, RrC18122_p1, RrC18157_p1, RrC18197_p1, RrC181_p2, RrC181_p5,
RrC1822_p4, RrC18248_p1, RrC18258_p1, RrC182_p2, RrC183_p5, RrC18432_p1, RrC1846_p1, RrC18583_p1, RrC18612_p1, RrC18689_p1, RrC1868_p3, RrC1869_p5, RrC186_p4, RrC1877_p5, RrC18786_p1, RrC1884_p5, RrC18869_p1, RrC18887_p1, RrC1888_p3, RrC18904_p1, RrC1895_p2, RrC18982_p1, RrC18_p12, RrC19059_p1, RrC19063_p1,
RrC19079_p1, RrC190_p1, RrC1910_p1, RrC1921_p3, RrC19223_p1, RrC1923_p4, RrC1924_p5, RrC19324_p1, RrC19334_p1, RrC19344_p1, RrC19372_p1, RrC1937_p1, RrC19407_p1, RrC19433_p1, RrC194_p1, RrC1951_p2, RrC19533_p1, RrC1953_p1, RrC1954_p4, RrC1962_p2, RrC1970_p3, RrC19711_p1, RrC19724_p1, RrC1972_p2, RrC1975_p1,
RrC19782_p1, RrC1979_p3, RrC198_p2, RrC198_p8, RrC199_p13, RrC199_p14, RrC199_p8, RrC2008_p3, RrC2008_p6, RrC2009_p4, RrC2012_p2, RrC2015_p3, RrC201_p2, RrC20208_p2, RrC20224_p1, RrC20257_p1, RrC2027_p2, RrC2027_p3, RrC20299_p1, RrC20301_p1, RrC2030_p4, RrC20334_p1, RrC20378_p1, RrC203_p3, RrC203_p4,
RrC2043_p1, RrC20467_p2, RrC2047_p3, RrC2049_p4, RrC2050_p1, RrC20520_p2, RrC20549_p1, RrC2058_p3, RrC20697_p1, RrC206_p7, RrC2070_p2, RrC2080_p5, RrC20825_p1, RrC20830_p1, RrC2084_p1, RrC209_p4, RrC20_p9, RrC2100_p4, RrC21035_p1, RrC21055_p1, RrC2106_p1, RrC2111_p3, RrC21125_p1, RrC21126_p1, RrC21145_p1,
RrC21162_p1, RrC21171_p2, RrC2118_p1, RrC21292_p1, RrC212_p2, RrC212_p4, RrC2143_p4, RrC21440_p1, RrC21467_p1, RrC21479_p1, RrC21538_p1, RrC21574_p1, RrC21584_p1, RrC2160_p2, RrC2160_p3, RrC2161_p1, RrC21633_p1, RrC21754_p1, RrC217_p5, RrC21826_p1, RrC2184_p4, RrC2184_p5, RrC2185_p3, RrC2188_p5, RrC218_p6,
RrC218_p7, RrC2196_p3, RrC220_p2, RrC22108_p1, RrC2211_p2, RrC2217_p4, RrC22195_p2, RrC22293_p1, RrC222_p2, RrC222_p8, RrC2231_p3, RrC22414_p1, RrC2243_p1, RrC2246_p1, RrC22629_p1, RrC2262_p2, RrC2264_p2, RrC22684_p1, RrC22685_p1, RrC2268_p2, RrC2270_p1, RrC2271_p1, RrC2275_p1, RrC2280_p1, RrC2281_p1,
RrC2282_p3, RrC22858_p1, RrC22927_p1, RrC229_p10, RrC229_p3, RrC22_p4, RrC2300_p2, RrC2302_p2, RrC2305_p2, RrC2305_p4, RrC2308_p3, RrC230_p2, RrC2310_p3, RrC2315_p3, RrC2318_p1, RrC2319_p4, RrC23216_p1, RrC23284_p1, RrC2328_p1, RrC2329_p3, RrC232_p4, RrC2333_p4, RrC23348_p1, RrC23439_p2, RrC2343_p5,
RrC2350_p3, RrC2360_p3, RrC23655_p1, RrC2366_p3, RrC2368_p1, RrC23696_p1, RrC23699_p2, RrC2375_p2, RrC23764_p1, RrC23785_p1, RrC2378_p4, RrC23799_p1, RrC2382_p3, RrC23850_p1, RrC23865_p1, RrC23867_p1, RrC2386_p1, RrC2389_p1, RrC2389_p4, RrC2393_p1, RrC2395_p4, RrC2397_p1, RrC2400_p2, RrC2407_p4, RrC240_p6,
RrC2414_p1, RrC24199_p1, RrC241_p8, RrC24212_p1, RrC24215_p1, RrC242_p1, RrC2434_p2, RrC2445_p6, RrC2447_p2, RrC2456_p4, RrC245_p5, RrC2466_p1, RrC2467_p3, RrC24682_p1, RrC2468_p1, RrC2474_p4, RrC24757_p1, RrC2482_p5, RrC2483_p3, RrC24961_p1, RrC24994_p1, RrC24_p1, RrC24_p6, RrC2502_p3, RrC2507_p1,
RrC2508_p1, RrC2515_p2, RrC2517_p4, RrC25194_p1, RrC2520_p2, RrC25244_p1, RrC25279_p1, RrC252_p5, RrC2531_p6, RrC25463_p1, RrC2550_p3, RrC2554_p2, RrC2557_p4, RrC2563_p1, RrC2566_p3, RrC25746_p1, RrC257_p3, RrC2580_p4, RrC258_p2, RrC2595_p4, RrC2600_p3, RrC2601_p1, RrC26138_p1, RrC2613_p5, RrC261_p6,
RrC261_p7, RrC262_p2, RrC2632_p5, RrC2633_p3, RrC2636_p2, RrC26450_p1, RrC26487_p1, RrC264_p7, RrC2653_p2, RrC2654_p1, RrC265_p5, RrC2666_p1, RrC2674_p1, RrC267_p7, RrC2680_p1, RrC2691_p3, RrC2694_p1, RrC2694_p2, RrC26_p12, RrC27142_p1, RrC271_p1, RrC271_p2, RrC2723_p4, RrC27305_p1, RrC2737_p2,
RrC27408_p1, RrC2743_p1, RrC2745_p2, RrC274_p4, RrC274_p6, RrC2750_p4, RrC2755_p4, RrC275_p8, RrC2764_p2, RrC2766_p2, RrC27687_p1, RrC2769_p1, RrC276_p4, RrC27732_p1, RrC27768_p1, RrC2778_p2, RrC277_p3, RrC278_p3, RrC2791_p1, RrC2793_p3, RrC2794_p2, RrC279_p1, RrC2804_p3, RrC2804_p5, RrC28062_p1,
RrC2806_p5, RrC2806_p6, RrC281_p4, RrC281_p6, RrC28225_p1, RrC28226_p1, RrC2822_p2, RrC2825_p1, RrC282_p1, RrC2830_p3, RrC28373_p1, RrC28413_p1, RrC28468_p1, RrC2848_p2, RrC2858_p2, RrC285_p6, RrC2874_p1, RrC28796_p1, RrC2879_p1, RrC2879_p4, RrC2884_p5, RrC288_p3, RrC288_p4, RrC2897_p1, RrC28_p8,
RrC28_p9, RrC29067_p1, RrC2911_p1, RrC2911_p3, RrC291_p2, RrC2931_p3, RrC2943_p2, RrC2943_p3, RrC29514_p1, RrC2951_p2, RrC2958_p3, RrC29605_p1, RrC2966_p1, RrC296_p8, RrC2973_p4, RrC2978_p1, RrC29815_p1, RrC2985_p2, RrC2986_p1, RrC29870_p1, RrC2987_p1, RrC298_p2, RrC29919_p1, RrC2997_p3, RrC299_p6,
RrC2_p9, RrC3000_p2, RrC300_p4, RrC30176_p1, RrC3019_p1, RrC3031_p2, RrC3038_p1, RrC303_p6, RrC30477_p1, RrC304_p6, RrC3054_p3, RrC3056_p1, RrC30660_p1, RrC3073_p2, RrC30762_p1, RrC3077_p1, RrC307_p12, RrC307_p5, RrC3087_p4, RrC30919_p1, RrC3092_p3, RrC30938_p1, RrC3093_p2, RrC3094_p3, RrC3095_p2,
RrC309_p5, RrC30_p6, RrC3103_p5, RrC3110_p1, RrC3123_p2, RrC31336_p1, RrC313_p13, RrC313_p8, RrC3142_p1, RrC3143_p2, RrC3144_p2, RrC315_p6, RrC3164_p2, RrC316_p1, RrC3176_p1, RrC3193_p1, RrC3195_p1, RrC3196_p3, RrC3201_p1, RrC3204_p2, RrC3204_p3, RrC3206_p3, RrC32117_p1, RrC3212_p2, RrC321_p5,
RrC3222_p2, RrC3234_p2, RrC3239_p4, RrC3242_p1, RrC3244_p1, RrC3246_p1, RrC3255_p1, RrC325_p9, RrC3273_p4, RrC327_p6, RrC3280_p2, RrC3286_p2, RrC32961_p1, RrC3296_p1, RrC3297_p1, RrC32_p11, RrC3301_p3, RrC3310_p1, RrC33172_p1, RrC3327_p3, RrC332_p1, RrC3335_p2, RrC3335_p5, RrC3349_p2, RrC334_p9,
RrC3368_p1, RrC3395_p2, RrC33_p11, RrC33_p7, RrC34097_p1, RrC340_p7, RrC3420_p3, RrC34239_p1, RrC3431_p1, RrC3434_p1, RrC34366_p1, RrC3438_p5, RrC343_p2, RrC3448_p2, RrC3454_p2, RrC3454_p3, RrC3484_p3, RrC3491_p2, RrC34956_p1, RrC3495_p1, RrC34972_p1, RrC3528_p2, RrC35293_p1, RrC3530_p3, RrC3549_p1,
RrC3549_p2, RrC3553_p1, RrC35616_p1, RrC3563_p3, RrC3565_p3, RrC356_p6, RrC35746_p1, RrC3582_p4, RrC3586_p5, RrC3600_p1, RrC3612_p3, RrC3624_p2, RrC362_p1, RrC3633_p1, RrC3648_p2, RrC364_p2, RrC3650_p1, RrC3655_p2, RrC3657_p3, RrC3664_p1, RrC3664_p2, RrC3666_p4, RrC36738_p1, RrC3693_p1, RrC3696_p3,
RrC3702_p2, RrC3703_p1, RrC37041_p1, RrC3704_p2, RrC3704_p3, RrC3704_p4, RrC3707_p2, RrC3709_p4, RrC3717_p2, RrC37234_p1, RrC3729_p1, RrC3730_p2, RrC3731_p1, RrC3740_p2, RrC37423_p1, RrC3743_p2, RrC3747_p2, RrC375_p2, RrC3763_p2, RrC3765_p2, RrC37696_p1, RrC3770_p4, RrC3775_p3, RrC3776_p1, RrC3778_p2,
RrC377_p1, RrC377_p10, RrC3782_p3, RrC3782_p4, RrC3783_p1, RrC3794_p2, RrC37_p11, RrC37_p14, RrC3807_p2, RrC3807_p4, RrC380_p8, RrC3810_p1, RrC3816_p1, RrC381_p4, RrC3824_p1, RrC3828_p1, RrC3832_p3, RrC3836_p4, RrC385_p2, RrC3863_p1, RrC3867_p1, RrC3871_p1, RrC3877_p4, RrC387_p3, RrC3893_p2,
RrC3894_p1, RrC389_p2, RrC38_p5, RrC3905_p1, RrC3906_p1, RrC390_p6, RrC3918_p1, RrC39330_p1, RrC3936_p4, RrC3936_p5, RrC3944_p3, RrC3949_p1, RrC3957_p2, RrC3962_p5, RrC3965_p1, RrC3979_p3, RrC39813_p1, RrC3983_p3, RrC3983_p4, RrC3984_p4, RrC398_p2, RrC39_p8, RrC39_p9, RrC3_p1, RrC4001_p3,
RrC401_p5, RrC4021_p1, RrC402_p1, RrC4035_p3, RrC4039_p2, RrC403_p8, RrC4072_p3, RrC4097_p3, RrC409_p3, RrC4102_p1, RrC4126_p3, RrC4126_p5, RrC4133_p1, RrC4138_p3, RrC413_p6, RrC4148_p2, RrC4150_p3, RrC4152_p4, RrC4153_p1, RrC4161_p2, RrC4168_p1, RrC417_p5, RrC4192_p1, RrC4196_p3, RrC41_p6,
RrC4220_p2, RrC4226_p2, RrC4232_p3, RrC4262_p1, RrC4263_p1, RrC42665_p1, RrC426_p4, RrC426_p5, RrC42715_p1, RrC4285_p2, RrC4287_p2, RrC4289_p2, RrC4289_p3, RrC429_p2, RrC43025_p1, RrC4309_p3, RrC4313_p2, RrC43291_p1, RrC432_p6, RrC4333_p2, RrC4336_p2, RrC4336_p4, RrC4339_p2, RrC433_p5, RrC4341_p2,
RrC4344_p3, RrC4346_p1, RrC434_p2, RrC4357_p3, RrC4364_p1, RrC4393_p1, RrC43_p5, RrC4402_p4, RrC4408_p2, RrC441_p1, RrC441_p5, RrC441_p7, RrC44231_p1, RrC4443_p1, RrC44607_p1, RrC446_p1, RrC4470_p2, RrC4474_p4, RrC447_p6, RrC4483_p3, RrC4495_p1, RrC449_p4, RrC452_p1, RrC4538_p1, RrC454_p4,
RrC4570_p1, RrC457_p8, RrC4581_p3, RrC45_p12, RrC4617_p2, RrC4625_p1, RrC46389_p1, RrC463_p9, RrC4644_p1, RrC4671_p2, RrC467_p1, RrC4689_p1, RrC46_p2, RrC4706_p4, RrC4710_p3, RrC4716_p5, RrC4729_p3, RrC4742_p4, RrC4758_p2, RrC4764_p2, RrC476_p2, RrC4772_p4, RrC4775_p1, RrC4794_p1, RrC47_p13,
RrC480_p5, RrC481_p7, RrC4823_p2, RrC482_p2, RrC484_p10, RrC4850_p2, RrC4870_p1, RrC4879_p1, RrC4886_p3, RrC4888_p1, RrC4899_p1, RrC490_p3, RrC4927_p1, RrC4929_p3, RrC4945_p1, RrC495_p6, RrC4961_p4, RrC4963_p1, RrC4967_p2, RrC4969_p3, RrC497_p3, RrC4984_p1, RrC499_p3, RrC49_p6, RrC5017_p2,
RrC502_p4, RrC5034_p1, RrC5035_p3, RrC5047_p4, RrC5081_p1, RrC5083_p1, RrC5090_p1, RrC5096_p1, RrC5097_p1, RrC510_p3, RrC511_p5, RrC511_p9, RrC5120_p3, RrC5147_p2, RrC515_p6, RrC5167_p1, RrC5172_p2, RrC5223_p1, RrC5225_p1, RrC522_p6, RrC522_p8, RrC5238_p1, RrC5238_p2, RrC5248_p1, RrC526_p5,
RrC527_p7, RrC5306_p1, RrC5323_p3, RrC5337_p2, RrC533_p2, RrC5344_p1, RrC5356_p2, RrC5363_p1, RrC538_p5, RrC5390_p2, RrC539_p7, RrC53_p6, RrC5412_p2, RrC5416_p3, RrC5440_p4, RrC5444_p3, RrC5446_p1, RrC546_p1, RrC5490_p2, RrC5492_p2, RrC54_p14, RrC54_p4, RrC5501_p1, RrC5517_p2, RrC551_p2,
RrC5526_p2, RrC552_p2, RrC5558_p2, RrC5561_p1, RrC5561_p2, RrC556_p6, RrC5588_p2, RrC5595_p2, RrC559_p4, RrC560_p2, RrC5611_p1, RrC5614_p2, RrC561_p1, RrC561_p4, RrC5639_p2, RrC563_p10, RrC5643_p1, RrC565_p6, RrC565_p7, RrC566_p5, RrC5675_p4, RrC5677_p2, RrC5687_p1, RrC5709_p3, RrC5716_p2,
RrC5723_p1, RrC572_p5, RrC573_p1, RrC5740_p1, RrC5740_p2, RrC5742_p4, RrC5744_p2, RrC5747_p1, RrC5755_p1, RrC5759_p1, RrC5764_p2, RrC5765_p1, RrC5789_p1, RrC578_p1, RrC5793_p4, RrC579_p1, RrC580_p10, RrC5812_p1, RrC5814_p1, RrC5816_p2, RrC5832_p2, RrC5840_p1, RrC5854_p3, RrC585_p3, RrC587_p2,
RrC5881_p1, RrC5881_p2, RrC5885_p1, RrC5885_p2, RrC5886_p2, RrC5890_p1, RrC5892_p4, RrC58_p2, RrC58_p6, RrC58_p8, RrC590_p1, RrC5917_p1, RrC5917_p2, RrC5923_p2, RrC5927_p3, RrC5927_p4, RrC5941_p1, RrC5946_p2, RrC5951_p2, RrC5966_p1, RrC5975_p2, RrC5982_p1, RrC5990_p1, RrC5992_p3, RrC59_p1,
RrC6009_p2, RrC6015_p1, RrC6025_p1, RrC607_p4, RrC6082_p3, RrC6114_p2, RrC6114_p3, RrC6127_p2, RrC6145_p1, RrC6150_p2, RrC6151_p1, RrC6157_p2, RrC6188_p1, RrC6213_p1, RrC6220_p2, RrC622_p1, RrC6243_p1, RrC6257_p2, RrC6259_p1, RrC6260_p3, RrC6261_p1, RrC6261_p2, RrC6263_p2, RrC6272_p2, RrC6276_p1,
RrC6295_p1, RrC62_p2, RrC6307_p1, RrC630_p1, RrC630_p5, RrC6316_p1, RrC631_p1, RrC6339_p2, RrC6340_p1, RrC6344_p3, RrC6361_p2, RrC6361_p3, RrC6384_p1, RrC6385_p1, RrC6389_p1, RrC6394_p2, RrC63_p9, RrC641_p3, RrC6424_p1, RrC6425_p1, RrC6428_p1, RrC6431_p1, RrC644_p7, RrC6461_p2, RrC6463_p5,
RrC6464_p2, RrC6466_p1, RrC6468_p4, RrC6474_p1, RrC6480_p2, RrC6480_p3, RrC648_p4, RrC64_p9, RrC6500_p1, RrC650_p7, RrC6519_p2, RrC6527_p2, RrC6533_p1, RrC6547_p2, RrC655_p2, RrC657_p5, RrC6592_p1, RrC659_p4, RrC659_p5, RrC65_p7, RrC6603_p1, RrC6636_p1, RrC6669_p1, RrC6690_p1, RrC669_p8,
RrC66_p4, RrC670_p3, RrC6735_p1, RrC675_p2, RrC677_p2, RrC6786_p3, RrC67_p2, RrC67_p5, RrC680_p5, RrC6812_p2, RrC6823_p2, RrC6836_p1, RrC6845_p2, RrC6858_p3, RrC685_p8, RrC6873_p3, RrC6899_p1, RrC68_p10, RrC690_p2, RrC6918_p1, RrC6929_p1, RrC692_p4, RrC6931_p1, RrC6942_p2, RrC6957_p4,
RrC6959_p1, RrC6981_p1, RrC698_p6, RrC699_p4, RrC7004_p1, RrC7017_p1, RrC703_p1, RrC7052_p1, RrC7055_p2, RrC7058_p2, RrC7081_p2, RrC7095_p1, RrC7099_p1, RrC7120_p3, RrC7124_p1, RrC7129_p1, RrC7135_p1, RrC713_p2, RrC7148_p1, RrC7180_p2, RrC7183_p2, RrC7184_p1, RrC718_p4, RrC719_p2, RrC719_p4,
RrC719_p6, RrC720_p1, RrC720_p2, RrC7210_p1, RrC7247_p1, RrC725_p4, RrC7261_p3, RrC7261_p4, RrC7265_p3, RrC727_p3, RrC7286_p1, RrC7297_p1, RrC7329_p3, RrC7365_p2, RrC7375_p1, RrC737_p5, RrC7387_p2, RrC7398_p1, RrC740_p3, RrC740_p4, RrC7410_p1, RrC7412_p2, RrC7420_p2, RrC742_p7, RrC7451_p1,
RrC7460_p3, RrC7478_p1, RrC7486_p2, RrC7497_p2, RrC7506_p1, RrC7534_p1, RrC7542_p1, RrC755_p3, RrC7564_p2, RrC7568_p1, RrC7570_p1, RrC7601_p1, RrC7608_p1, RrC7631_p2, RrC7658_p2, RrC7662_p1, RrC766_p2, RrC7672_p1, RrC7683_p1, RrC7687_p4, RrC7688_p2, RrC768_p2, RrC7703_p1, RrC770_p3, RrC771_p2,
RrC771_p3, RrC7729_p1, RrC7733_p1, RrC7748_p1, RrC7751_p1, RrC7777_p1, RrC7851_p1, RrC7859_p3, RrC7868_p2, RrC7870_p2, RrC7899_p2, RrC78_p3, RrC7909_p1, RrC791_p2, RrC7929_p1, RrC794_p4, RrC7973_p1, RrC7993_p1, RrC799_p6, RrC8009_p1, RrC8019_p2, RrC8034_p2, RrC8042_p1, RrC8051_p1, RrC8066_p2,
RrC8070_p1, RrC8072_p2, RrC8087_p2, RrC80_p3, RrC8103_p1, RrC8113_p1, RrC811_p5, RrC8153_p1, RrC8164_p2, RrC8172_p1, RrC8179_p1, RrC8192_p1, RrC819_p2, RrC81_p8, RrC8207_p3, RrC8213_p2, RrC821_p2, RrC8232_p1, RrC823_p8, RrC8270_p1, RrC8281_p3, RrC828_p1, RrC836_p1, RrC8372_p1, RrC838_p3,
RrC8401_p1, RrC8403_p1, RrC8414_p1, RrC8441_p2, RrC8454_p1, RrC8462_p2, RrC8474_p1, RrC849_p7, RrC8506_p3, RrC8522_p2, RrC8523_p2, RrC8548_p1, RrC857_p4, RrC858_p1, RrC85_p8, RrC8613_p1, RrC863_p1, RrC8657_p2, RrC8660_p1, RrC866_p2, RrC8687_p3, RrC8705_p1, RrC8728_p1, RrC8730_p1, RrC8735_p2,
RrC873_p4, RrC8755_p1, RrC877_p2, RrC880_p2, RrC8813_p3, RrC8815_p2, RrC881_p4, RrC881_p7, RrC8823_p2, RrC8827_p1, RrC882_p2, RrC8830_p1, RrC8841_p2, RrC884_p1, RrC884_p3, RrC8951_p2, RrC895_p1, RrC895_p4, RrC8979_p1, RrC8979_p3, RrC8983_p1, RrC8994_p1, RrC8_p11, RrC9007_p2, RrC9008_p1,
RrC9028_p1, RrC9028_p2, RrC9033_p1, RrC9050_p1, RrC9059_p2, RrC906_p4, RrC9083_p1, RrC9092_p1, RrC9098_p1, RrC909_p4, RrC913_p2, RrC9144_p1, RrC9160_p1, RrC9163_p2, RrC916_p5, RrC91_p1, RrC91_p2, RrC91_p5, RrC9211_p2, RrC923_p5, RrC9253_p1, RrC9258_p2, RrC926_p2, RrC9281_p2, RrC9310_p2,
RrC9321_p1, RrC9389_p1, RrC938_p4, RrC938_p6, RrC9395_p1, RrC941_p2, RrC942_p3, RrC9453_p1, RrC9456_p1, RrC9467_p2, RrC94_p5, RrC950_p3, RrC9512_p1, RrC9524_p1, RrC9525_p1, RrC953_p1, RrC9546_p1, RrC9562_p2, RrC9563_p1, RrC9570_p1, RrC9572_p1, RrC9583_p1, RrC959_p9, RrC9601_p1, RrC9608_p2,
RrC960_p1, RrC9638_p1, RrC9653_p1, RrC965_p5, RrC9668_p1, RrC968_p7, RrC9690_p1, RrC9694_p2, RrC969_p1, RrC9719_p1, RrC975_p1, RrC9773_p1, RrC9774_p1, RrC9784_p2, RrC9791_p1, RrC979_p1, RrC9802_p3, RrC9847_p6, RrC9848_p2, RrC9861_p1, RrC986_p1, RrC98_p8, RrC9910_p1, RrC993_p1, RrC993_p6,
RrC996_p3, RrC9986_p1, RrC9996_p1, RrC999_p1, RrC9_p15
